L-valine biosynthesis in Providencia rustigianii DSM 4541

Class: Amino-acid biosynthesis. Proteins placed by automatic annotation (unreviewed entries).

Sub-pathway: L-valine from pyruvate
Step 1 of 4: acetolactate synthase (EC 2.2.1.6). Genes: ilvB (PROVRUST_06593, D1P308), ilvN (PROVRUST_06998, D1P447), ilvB (PROVRUST_06999, D1P448), PROVRUST_07966 (D1P6U6), ilvB (PROVRUST_07967, D1P6U7)
  2 pyruvate + H(+) = (2S)-2-acetolactate + CO2 [RHEA:25249]
Step 2 of 4: ketol-acid reductoisomerase (NADP(+)) (EC 1.1.1.86); ketol-acid reductoisomerase [NAD(P)(+)] (EC 1.1.1.383). Genes: ilvC (PROVRUST_06587, D1P302)
  (2R)-2,3-dihydroxy-3-methylbutanoate + NADP(+) = (2S)-2-acetolactate + NADPH + H(+) [RHEA:22068]
  (2R,3R)-2,3-dihydroxy-3-methylpentanoate + NADP(+) = (S)-2-ethyl-2-hydroxy-3-oxobutanoate + NADPH + H(+) [RHEA:13493]
Step 3 of 4: dihydroxy-acid dehydratase (EC 4.2.1.9). Genes: ilvD (PROVRUST_06590, D1P305)
  (2R,3R)-2,3-dihydroxy-3-methylpentanoate = (S)-3-methyl-2-oxopentanoate + H2O [RHEA:27694]
  (2R)-2,3-dihydroxy-3-methylbutanoate = 3-methyl-2-oxobutanoate + H2O [RHEA:24809]
Step 4 of 4: branched-chain-amino-acid transaminase (EC 2.6.1.42). Genes: ilvE (PROVRUST_06591, D1P306)
  L-leucine + 2-oxoglutarate = 4-methyl-2-oxopentanoate + L-glutamate [RHEA:18321]
  L-isoleucine + 2-oxoglutarate = (S)-3-methyl-2-oxopentanoate + L-glutamate [RHEA:24801]
  L-valine + 2-oxoglutarate = 3-methyl-2-oxobutanoate + L-glutamate [RHEA:24813]
